Vradi0086s00450 targets
Vigna radiata, PlantRegMap

Method: promoter motif matches that lie in conserved elements or pass the FunTFBS conservation filter

Targets with a functional binding site (FunTFBS) (9):
Vradi01g05790, Vradi0023s00560, Vradi0215s00230, Vradi05g14050, Vradi04g01520, Vradi01g07180, Vradi10g07830, Vradi05g01160, Vradi0048s00910

Targets with a motif in a conserved element (67):
Vradi01g02600, Vradi04g03600, Vradi01g04250, Vradi0051s00300, Vradi11g09640, Vradi02g12660, Vradi04g00890, Vradi07g28240, Vradi05g02930, Vradi0111s00220, Vradi09g08010, Vradi02g07970, Vradi11g06610, Vradi0083s00590, Vradi10g07600, Vradi02g03550, Vradi06g10830, Vradi10g11450, Vradi0284s00080, Vradi05g14910, Vradi11g00970, Vradi05g15680, Vradi03g08230, Vradi05g02830, Vradi09g07710,
Vradi05g18270, Vradi06g11290, Vradi07g05240, Vradi05g13700, Vradi08g05090, Vradi0201s00190, Vradi09g00210, Vradi05g02780, Vradi03g07230, Vradi05g01810, Vradi0007s01500, Vradi0307s00130, Vradi0320s00090, Vradi09g05150, Vradi06g13180, Vradi0095s00090, Vradi04g04340, Vradi08g21510, Vradi06g01810, Vradi07g28370, Vradi03g01410, Vradi10g03620, Vradi02g08920, Vradi05g07430, Vradi04g02900,
Vradi0083s00270, Vradi06g15070, Vradi08g06560, Vradi09g08230, Vradi07g27520, Vradi04g04290, Vradi05g10190, Vradi07g20980, Vradi0183s00360, Vradi02g13570, Vradi02g03270, Vradi0023s00520, Vradi07g18870, Vradi05g09300, Vradi03g07710, Vradi01g13500, Vradi06g02120
